# Carubv10002601m.g targets

Organism: Capsella rubella
Source: PlantRegMap
Method: promoter motif matches that lie in conserved elements or pass the FunTFBS conservation filter

Targets with a functional binding site (FunTFBS) (110):
Carubv10000118m.g, Carubv10000508m.g, Carubv10000836m.g, Carubv10000915m.g, Carubv10000921m.g, Carubv10001106m.g, Carubv10001361m.g, Carubv10001400m.g, Carubv10002071m.g, Carubv10002178m.g, Carubv10002530m.g, Carubv10002932m.g, Carubv10003874m.g, Carubv10003876m.g, Carubv10003976m.g, Carubv10004181m.g, Carubv10004237m.g, Carubv10004286m.g, Carubv10004331m.g, Carubv10005004m.g, Carubv10005277m.g, Carubv10005453m.g, Carubv10005706m.g, Carubv10005767m.g, Carubv10005890m.g,
Carubv10007536m.g, Carubv10007847m.g, Carubv10008086m.g, Carubv10008381m.g, Carubv10008630m.g, Carubv10008657m.g, Carubv10008781m.g, Carubv10008868m.g, Carubv10009235m.g, Carubv10009701m.g, Carubv10009715m.g, Carubv10009762m.g, Carubv10009911m.g, Carubv10009960m.g, Carubv10010037m.g, Carubv10010521m.g, Carubv10010793m.g, Carubv10010850m.g, Carubv10010976m.g, Carubv10011254m.g, Carubv10011531m.g, Carubv10012297m.g, Carubv10012379m.g, Carubv10012627m.g, Carubv10013156m.g,
Carubv10013171m.g, Carubv10013229m.g, Carubv10013365m.g, Carubv10013404m.g, Carubv10013478m.g, Carubv10013515m.g, Carubv10013625m.g, Carubv10013777m.g, Carubv10013792m.g, Carubv10013856m.g, Carubv10014090m.g, Carubv10014316m.g, Carubv10014974m.g, Carubv10014984m.g, Carubv10015003m.g, Carubv10015042m.g, Carubv10015068m.g, Carubv10016962m.g, Carubv10017354m.g, Carubv10017503m.g, Carubv10017609m.g, Carubv10017903m.g, Carubv10018259m.g, Carubv10018340m.g, Carubv10018448m.g,
Carubv10018670m.g, Carubv10018870m.g, Carubv10018890m.g, Carubv10018988m.g, Carubv10019099m.g, Carubv10019213m.g, Carubv10019401m.g, Carubv10020770m.g, Carubv10021735m.g, Carubv10021871m.g, Carubv10021874m.g, Carubv10021904m.g, Carubv10022001m.g, Carubv10022495m.g, Carubv10022574m.g, Carubv10022774m.g, Carubv10022776m.g, Carubv10022824m.g, Carubv10022865m.g, Carubv10023124m.g, Carubv10023130m.g, Carubv10023195m.g, Carubv10023900m.g, Carubv10024094m.g, Carubv10024144m.g,
Carubv10025061m.g, Carubv10025302m.g, Carubv10025415m.g, Carubv10025988m.g, Carubv10026227m.g, Carubv10026817m.g, Carubv10026819m.g, Carubv10027210m.g, Carubv10028063m.g, Carubv10028423m.g

Targets with a motif in a conserved element (424):
Carubv10000120m.g, Carubv10000242m.g, Carubv10000362m.g, Carubv10000376m.g, Carubv10000404m.g, Carubv10000458m.g, Carubv10000488m.g, Carubv10000490m.g, Carubv10000643m.g, Carubv10000687m.g, Carubv10000778m.g, Carubv10000782m.g, Carubv10000940m.g, Carubv10000977m.g, Carubv10000983m.g, Carubv10001086m.g, Carubv10001172m.g, Carubv10001188m.g, Carubv10001247m.g, Carubv10001405m.g, Carubv10001487m.g, Carubv10001614m.g, Carubv10001638m.g, Carubv10001681m.g, Carubv10001721m.g,
Carubv10001762m.g, Carubv10001790m.g, Carubv10001831m.g, Carubv10002124m.g, Carubv10002260m.g, Carubv10002303m.g, Carubv10002440m.g, Carubv10002460m.g, Carubv10002465m.g, Carubv10002469m.g, Carubv10002574m.g, Carubv10002580m.g, Carubv10002774m.g, Carubv10002813m.g, Carubv10003068m.g, Carubv10003091m.g, Carubv10003204m.g, Carubv10003213m.g, Carubv10003230m.g, Carubv10003331m.g, Carubv10003475m.g, Carubv10003486m.g, Carubv10003515m.g, Carubv10003596m.g, Carubv10003644m.g,
Carubv10003710m.g, Carubv10003727m.g, Carubv10003748m.g, Carubv10003758m.g, Carubv10003760m.g, Carubv10003763m.g, Carubv10003883m.g, Carubv10003931m.g, Carubv10004007m.g, Carubv10004023m.g, Carubv10004040m.g, Carubv10004112m.g, Carubv10004134m.g, Carubv10004216m.g, Carubv10004232m.g, Carubv10004473m.g, Carubv10004493m.g, Carubv10004610m.g, Carubv10004652m.g, Carubv10004719m.g, Carubv10004830m.g, Carubv10004844m.g, Carubv10004937m.g, Carubv10004990m.g, Carubv10005570m.g,
Carubv10005607m.g, Carubv10005665m.g, Carubv10005672m.g, Carubv10005809m.g, Carubv10005895m.g, Carubv10005980m.g, Carubv10006037m.g, Carubv10006072m.g, Carubv10006222m.g, Carubv10006239m.g, Carubv10006423m.g, Carubv10006709m.g, Carubv10006710m.g, Carubv10006719m.g, Carubv10006853m.g, Carubv10006862m.g, Carubv10006962m.g, Carubv10006974m.g, Carubv10006999m.g, Carubv10007148m.g, Carubv10007150m.g, Carubv10007293m.g, Carubv10007365m.g, Carubv10007444m.g, Carubv10007492m.g,
Carubv10007731m.g, Carubv10008222m.g, Carubv10008319m.g, Carubv10008372m.g, Carubv10008376m.g, Carubv10008456m.g, Carubv10008479m.g, Carubv10008649m.g, Carubv10008690m.g, Carubv10008771m.g, Carubv10008996m.g, Carubv10009217m.g, Carubv10009341m.g, Carubv10009346m.g, Carubv10009415m.g, Carubv10009423m.g, Carubv10009454m.g, Carubv10009480m.g, Carubv10009549m.g, Carubv10009664m.g, Carubv10009746m.g, Carubv10009844m.g, Carubv10009904m.g, Carubv10009922m.g, Carubv10009971m.g,
Carubv10009983m.g, Carubv10009998m.g, Carubv10010006m.g, Carubv10010118m.g, Carubv10010391m.g, Carubv10010469m.g, Carubv10010545m.g, Carubv10010610m.g, Carubv10010757m.g, Carubv10010811m.g, Carubv10010913m.g, Carubv10010952m.g, Carubv10011002m.g, Carubv10011044m.g, Carubv10011161m.g, Carubv10011233m.g, Carubv10011251m.g, Carubv10011360m.g, Carubv10011408m.g, Carubv10011435m.g, Carubv10011468m.g, Carubv10011475m.g, Carubv10011524m.g, Carubv10011564m.g, Carubv10011657m.g,
Carubv10011689m.g, Carubv10011763m.g, Carubv10011860m.g, Carubv10011870m.g, Carubv10011874m.g, Carubv10011926m.g, Carubv10011939m.g, Carubv10011954m.g, Carubv10011981m.g, Carubv10011992m.g, Carubv10011993m.g, Carubv10011999m.g, Carubv10012007m.g, Carubv10012029m.g, Carubv10012145m.g, Carubv10012207m.g, Carubv10012232m.g, Carubv10012246m.g, Carubv10012343m.g, Carubv10012349m.g, Carubv10012377m.g, Carubv10012446m.g, Carubv10012506m.g, Carubv10012520m.g, Carubv10012574m.g,
Carubv10012635m.g, Carubv10012642m.g, Carubv10012643m.g, Carubv10012757m.g, Carubv10012759m.g, Carubv10012760m.g, Carubv10012761m.g, Carubv10012836m.g, Carubv10012901m.g, Carubv10013038m.g, Carubv10013068m.g, Carubv10013163m.g, Carubv10013169m.g, Carubv10013192m.g, Carubv10013262m.g, Carubv10013274m.g, Carubv10013336m.g, Carubv10013402m.g, Carubv10013539m.g, Carubv10013646m.g, Carubv10013711m.g, Carubv10013780m.g, Carubv10013782m.g, Carubv10013852m.g, Carubv10013899m.g,
Carubv10013913m.g, Carubv10014007m.g, Carubv10014015m.g, Carubv10014320m.g, Carubv10014325m.g, Carubv10014408m.g, Carubv10014462m.g, Carubv10014477m.g, Carubv10014610m.g, Carubv10014628m.g, Carubv10014729m.g, Carubv10014751m.g, Carubv10014812m.g, Carubv10014888m.g, Carubv10014900m.g, Carubv10014939m.g, Carubv10014970m.g, Carubv10014987m.g, Carubv10015078m.g, Carubv10015081m.g, Carubv10015111m.g, Carubv10015112m.g, Carubv10015136m.g, Carubv10015199m.g, Carubv10015224m.g,
Carubv10015237m.g, Carubv10015239m.g, Carubv10015283m.g, Carubv10015310m.g, Carubv10015321m.g, Carubv10015330m.g, Carubv10015463m.g, Carubv10015464m.g, Carubv10015528m.g, Carubv10015559m.g, Carubv10015693m.g, Carubv10015710m.g, Carubv10015745m.g, Carubv10016068m.g, Carubv10016242m.g, Carubv10016376m.g, Carubv10016536m.g, Carubv10016664m.g, Carubv10016700m.g, Carubv10016731m.g, Carubv10016785m.g, Carubv10016806m.g, Carubv10016832m.g, Carubv10016892m.g, Carubv10016909m.g,
Carubv10016997m.g, Carubv10017032m.g, Carubv10017290m.g, Carubv10017433m.g, Carubv10017450m.g, Carubv10017476m.g, Carubv10017483m.g, Carubv10017542m.g, Carubv10017641m.g, Carubv10017646m.g, Carubv10017704m.g, Carubv10017731m.g, Carubv10017960m.g, Carubv10018002m.g, Carubv10018151m.g, Carubv10018227m.g, Carubv10018292m.g, Carubv10018295m.g, Carubv10018315m.g, Carubv10018317m.g, Carubv10018344m.g, Carubv10018527m.g, Carubv10018618m.g, Carubv10018681m.g, Carubv10018685m.g,
Carubv10018751m.g, Carubv10018867m.g, Carubv10018950m.g, Carubv10018972m.g, Carubv10019062m.g, Carubv10019088m.g, Carubv10019137m.g, Carubv10019163m.g, Carubv10019234m.g, Carubv10019267m.g, Carubv10019357m.g, Carubv10019371m.g, Carubv10019507m.g, Carubv10019533m.g, Carubv10019578m.g, Carubv10019617m.g, Carubv10019635m.g, Carubv10019674m.g, Carubv10019795m.g, Carubv10019921m.g, Carubv10020107m.g, Carubv10020269m.g, Carubv10020327m.g, Carubv10020520m.g, Carubv10020606m.g,
Carubv10020646m.g, Carubv10020733m.g, Carubv10020816m.g, Carubv10020830m.g, Carubv10020845m.g, Carubv10020861m.g, Carubv10021099m.g, Carubv10021262m.g, Carubv10021451m.g, Carubv10021490m.g, Carubv10021491m.g, Carubv10021525m.g, Carubv10021603m.g, Carubv10021633m.g, Carubv10021639m.g, Carubv10021643m.g, Carubv10021666m.g, Carubv10021823m.g, Carubv10021841m.g, Carubv10021893m.g, Carubv10021936m.g, Carubv10021938m.g, Carubv10021954m.g, Carubv10022005m.g, Carubv10022021m.g,
Carubv10022083m.g, Carubv10022126m.g, Carubv10022154m.g, Carubv10022346m.g, Carubv10022381m.g, Carubv10022421m.g, Carubv10022519m.g, Carubv10022636m.g, Carubv10022653m.g, Carubv10022799m.g, Carubv10022803m.g, Carubv10022866m.g, Carubv10023003m.g, Carubv10023079m.g, Carubv10023262m.g, Carubv10023358m.g, Carubv10023386m.g, Carubv10023410m.g, Carubv10023594m.g, Carubv10023669m.g, Carubv10023673m.g, Carubv10023771m.g, Carubv10023796m.g, Carubv10023901m.g, Carubv10023965m.g,
Carubv10024016m.g, Carubv10024028m.g, Carubv10024032m.g, Carubv10024198m.g, Carubv10024250m.g, Carubv10024516m.g, Carubv10024681m.g, Carubv10024686m.g, Carubv10024696m.g, Carubv10024700m.g, Carubv10024818m.g, Carubv10024936m.g, Carubv10025117m.g, Carubv10025156m.g, Carubv10025183m.g, Carubv10025189m.g, Carubv10025217m.g, Carubv10025350m.g, Carubv10025396m.g, Carubv10025451m.g, Carubv10025452m.g, Carubv10025461m.g, Carubv10025508m.g, Carubv10025602m.g, Carubv10025670m.g,
Carubv10025942m.g, Carubv10026036m.g, Carubv10026047m.g, Carubv10026076m.g, Carubv10026096m.g, Carubv10026110m.g, Carubv10026370m.g, Carubv10026472m.g, Carubv10026505m.g, Carubv10026700m.g, Carubv10026763m.g, Carubv10026860m.g, Carubv10026884m.g, Carubv10026905m.g, Carubv10026928m.g, Carubv10026939m.g, Carubv10026960m.g, Carubv10027046m.g, Carubv10027070m.g, Carubv10027087m.g, Carubv10027187m.g, Carubv10027219m.g, Carubv10027361m.g, Carubv10027536m.g, Carubv10027547m.g,
Carubv10027640m.g, Carubv10027667m.g, Carubv10027704m.g, Carubv10027720m.g, Carubv10027890m.g, Carubv10027943m.g, Carubv10027980m.g, Carubv10027986m.g, Carubv10027999m.g, Carubv10028017m.g, Carubv10028073m.g, Carubv10028158m.g, Carubv10028272m.g, Carubv10028282m.g, Carubv10028313m.g, Carubv10028318m.g, Carubv10028359m.g, Carubv10028392m.g, Carubv10028453m.g, Carubv10028484m.g, Carubv10028496m.g, Carubv10028571m.g, Carubv10028628m.g, Carubv10028649m.g
